# Lysine degradation - Flagellimonas lutaonensis
KEGG pathway mlt00310
Organism: Flagellimonas lutaonensis (Prokaryotes > Bacteria > Bacteroidota > Flagellimonas)
Derived from the reference map by orthology, which does not show that the pathway is active here.
Class: Metabolism > Amino acid metabolism

Reactions
* Glutaryl-CoA => Crotonoyl-CoA. Glutaryl-CoA + Electron-transferring flavoprotein <=> Crotonoyl-CoA + Reduced electron-transferring flavoprotein + CO2 (R02488, EC 1.3.8.6). Catalysed by glutaryl-CoA dehydrogenase: VC82_1706.
* Acetoacetyl-CoA => Acetyl-CoA. 2 Acetyl-CoA <=> CoA + Acetoacetyl-CoA (R00238, EC 2.3.1.9). Catalysed by acetyl-CoA C-acetyltransferase: VC82_2446.
* L-2-Aminoadipate 6-semialdehyde <=> L-2-Aminoadipate (R13037). Catalysed by L-aminoadipate-semialdehyde dehydrogenase: VC82_1219.
* [Dihydrolipoyllysine-residue succinyltransferase] S-glutaryldihydrolipoyllysine => Glutaryl-CoA. Glutaryl-CoA + Enzyme N6-(dihydrolipoyl)lysine <=> CoA + [Dihydrolipoyllysine-residue succinyltransferase] S-glutaryldihydrolipoyllysine (R02571, EC 2.3.1.61). Catalysed by 2-oxoglutarate dehydrogenase E2 component (dihydrolipoamide succinyltransferase): VC82_1877.
* Enzyme N6-(dihydrolipoyl)lysine => Enzyme N6-(lipoyl)lysine. Enzyme N6-(dihydrolipoyl)lysine + NAD+ <=> Enzyme N6-(lipoyl)lysine + NADH + H+ (R07618, EC 1.8.1.4). Catalysed by dihydrolipoyl dehydrogenase: VC82_2942, VC82_339.
* 4-Trimethylammoniobutanal => 4-Trimethylammoniobutanoate. 4-Trimethylammoniobutanal + NAD+ + H2O <=> 4-Trimethylammoniobutanoate + NADH + H+ (R03283, EC 1.2.1.3). Catalysed by aldehyde dehydrogenase (NAD+): VC82_1605.
